Organism: Geopseudomonas sagittaria. Proteins placed by automatic annotation (unreviewed entries).

Sub-pathway: pyridoxal 5'-phosphate from pyridoxine 5'-phosphate
Step 1 of 1: pyridoxal 5'-phosphate synthase (EC 1.4.3.5). Genes: pdxH (SAMN05216229_10721, A0A1I5TY28)
  pyridoxine 5'-phosphate + O2 = pyridoxal 5'-phosphate + H2O2 [RHEA:15149]
  pyridoxamine 5'-phosphate + O2 + H2O = pyridoxal 5'-phosphate + H2O2 + NH4(+) [RHEA:15817]

Pathway: pyridoxal 5'-phosphate salvage (cofactor metabolism) in Geopseudomonas sagittaria.
